Teichoic acid biosynthesis - Mannheimia succiniciproducens
KEGG pathway msu00552
Organism: Mannheimia succiniciproducens (Prokaryotes > Bacteria > other Gammaproteobacteria > Basfia)
Derived from the reference map by orthology, which does not show that the pathway is active here.
Class: Metabolism > Glycan biosynthesis and metabolism

[Reactions]
  UDP-N-acetyl-D-glucosamine + di-trans,poly-cis-Undecaprenyl phosphate => N-Acetyl-alpha-D-glucosaminyl-diphospho-ditrans,octacis-undecaprenol. UDP-N-acetyl-D-glucosamine + di-trans,poly-cis-Undecaprenyl phosphate <=> N-Acetyl-alpha-D-glucosaminyl-diphospho-ditrans,octacis-undecaprenol + UMP (R12859, EC 2.7.8.33). Catalysed by UDP-GlcNAc:undecaprenyl-phosphate/decaprenyl-phosphate GlcNAc-1-phosphate transferase: rfe (MS0911).
  CDP-glycerol + 4-O-[(2R)-1-Glycerophospho]-N-acetyl-beta-D-mannosaminyl-(1->4)-N-acetyl-alpha-D-glucosaminyl-diphospho-ditrans,octacis-undecaprenol => (GlcNAc)1 (Gro)2 (ManNAc)1 (P)2 (PP-Und)1. CDP-glycerol + 4-O-[(2R)-1-Glycerophospho]-N-acetyl-beta-D-mannosaminyl-(1->4)-N-acetyl-alpha-D-glucosaminyl-diphospho-ditrans,octacis-undecaprenol <=> CMP + G13172 (R12868, EC 2.7.8.45). Catalysed by teichoic acid glycerol-phosphate transferase: tagB (MS0659).
  UDP-N-acetyl-alpha-D-glucosamine => UDP-2-acetamido-4-dehydro-2,6-dideoxyglucose. UDP-N-acetyl-alpha-D-glucosamine <=> UDP-2-acetamido-4-dehydro-2,6-dideoxyglucose + H2O (R10266, EC 4.2.1.135). Catalysed by UDP-N-acetylglucosamine 4,6-dehydratase: MS1488.
